Glutamine biosynthesis in Selenobaculum gbiensis ICN-92133

Genome GCF_030273445.1 (Negativicutes); 6 of 6 orthologous groups present.

- GdhA, Glutamate dehydrogenase (COG0334; EC 1.4.1.2;EC 1.4.1.4): P3F81_RS12685 (WP_309320490.1, 445 aa)
  L-glutamate + NAD(+) + H2O = 2-oxoglutarate + NH4(+) + NADH + H(+); L-glutamate + NADP(+) + H2O = 2-oxoglutarate + NH4(+) + NADPH + H(+)
- GlnA, Glutamine synthetase (COG0174; EC 6.3.1.2): P3F81_RS07215 (WP_147669191.1, 629 aa)
  L-glutamate + NH4(+) + ATP = L-glutamine + ADP + phosphate + H(+)
- GltB1, Glutamate synthase domain 1 (COG0067; EC 1.4.1.13): P3F81_RS12730 (WP_147669429.1, 368 aa)
  2 L-glutamate + NADP(+) = L-glutamine + 2-oxoglutarate + NADPH + H(+)
- GltB2, Glutamate synthase domain 2 (COG0069; EC 1.4.1.13): P3F81_RS12725 (WP_147669431.1, 543 aa)
  2 L-glutamate + NADP(+) = L-glutamine + 2-oxoglutarate + NADPH + H(+)
- GltB3, Glutamate synthase domain 3 (COG0070; EC 1.4.1.13): P3F81_RS12720 (WP_309320493.1, 775 aa)
  2 L-glutamate + NADP(+) = L-glutamine + 2-oxoglutarate + NADPH + H(+)
- GltD, NADPH-dependent glutamate synthase small chain (COG0493; EC 1.4.1.13): P3F81_RS00985 (WP_147667201.1, 459 aa), P3F81_RS03375 (WP_147668194.1, 464 aa), P3F81_RS12720 (WP_309320493.1, 775 aa)
  2 L-glutamate + NADP(+) = L-glutamine + 2-oxoglutarate + NADPH + H(+)
